One subsystem of EMBL GEMs Legionella quinlivanii CDC 1442 AUS E, a genome-scale metabolic model of Legionella quinlivanii CDC 1442 AUS E: 3 reactions and 2 genes.
The model file names no subsystems; reactions are grouped by the subsystem or pathway that their identifiers have in BiGG, VMH, KEGG or MetaCyc, so a group may be only a fragment of its pathway.

1. Glycine C acetyltransferase  irreversible, EC 2.3.1.37
   L-2-Amino-3-oxobutanoate + Coenzyme A → Acetyl-CoA + Glycine  (cytosol)
   Genes: WP_058508685.1

2. L-allo-Threonine Aldolase, EC 4.1.2.5
   L-Allo-threonine → Acetaldehyde + Glycine  (cytosol)
   Genes: WP_058506148.1

3. Threonine aldolase, EC 4.1.2.5
   L-Threonine → Acetaldehyde + Glycine  (cytosol)
   Genes: WP_058506148.1

Subsystem: Glycine, serine, alanine, and threonine metabolism